A KEGG organism pathway
Organism: Antiquaquibacter oligotrophicus (Prokaryotes > Bacteria > Actinomycetota > Antiquaquibacter)
Projected from a reference pathway through KEGG orthologs, so not all of it need apply to this organism.

Genes
* LH407_06220: acyl-CoA dehydrogenase family protein [K00232; EC 1.3.3.6]
* LH407_01065: AMP-dependent synthetase/ligase [K01897; EC 6.2.1.3]
* LH407_03695: AMP-binding protein [K01897; EC 6.2.1.3]
* nudC (LH407_02960): NAD(+) diphosphatase [K03426; EC 3.6.1.22]
* LH407_13295: FAD-binding oxidoreductase [K00803; EC 2.5.1.26]
* LH407_05105: NADP-dependent isocitrate dehydrogenase [K00031; EC 1.1.1.42]
* LH407_00420: superoxide dismutase [K04564; EC 1.15.1.1]

This pathway is Peroxisome - Antiquaquibacter oligotrophicus.
KEGG pathway aog04146
Class: Cellular Processes > Transport and catabolism
